A KEGG organism pathway
Organism: Haloferax volcanii SVX82 (Prokaryotes > Archaea > Methanobacteriota > Haloferax)
The steps and any description are KEGG's general ones. This genome's genes are matched to them by orthology.

Genes:
rpoB (SVXHx_0329): DNA-directed RNA polymerase subunit B' [K03044; EC 2.7.7.6]
rpoB2 (SVXHx_0328): DNA-directed RNA polymerase subunit B'' [K03045; EC 2.7.7.6]
rpoA (SVXHx_0330): DNA-directed RNA polymerase subunit A' [K03041; EC 2.7.7.6]
rpoA2 (SVXHx_0331): DNA-directed RNA polymerase subunit A'' [K03042; EC 2.7.7.6]
rpoD (SVXHx_1822): DNA-directed RNA polymerase subunit D [K03047; EC 2.7.7.6]
rpoL (SVXHx_0996): DNA-directed RNA polymerase subunit L [K03056; EC 2.7.7.6]
rpoE1 (SVXHx_2717): DNA-directed RNA polymerase subunit E' [K03049; EC 2.7.7.6]
rpoF (SVXHx_1853): DNA-directed RNA polymerase subunit F [K03051; EC 2.7.7.6]
rpoH (SVXHx_0327): DNA-directed RNA polymerase subunit H [K03053; EC 2.7.7.6]
rpoK (SVXHx_1828): DNA-directed RNA polymerase subunit K [K03055; EC 2.7.7.6]
rpoN (SVXHx_1827): DNA-directed RNA polymerase subunit N [K03058; EC 2.7.7.6]
rpoP (SVXHx_0612): DNA-directed RNA polymerase subunit P [K03059; EC 2.7.7.6]

The pathway described above: RNA polymerase - Haloferax volcanii SVX82
KEGG pathway hln03020
Class: Genetic Information Processing > Transcription
